Organism: Pseudescherichia vulneris NBRC 102420. Proteins placed by automatic annotation (unreviewed entries).

Sub-pathway: D-glycerate from galactarate
Step 1 of 3: galactarate dehydratase (EC 4.2.1.42). Genes: garD (EV102420_08_01370, A0A090V327)
  galactarate = 5-dehydro-4-deoxy-D-glucarate + H2O [RHEA:16005]
Step 2 of 3: 2-dehydro-3-deoxyglucarate aldolase (EC 4.1.2.20). Genes: garL (EV102420_08_01390, A0A090UYQ3)
  2-dehydro-3-deoxy-D-glucarate = 2-hydroxy-3-oxopropanoate + pyruvate [RHEA:10268]
  5-dehydro-4-deoxy-D-glucarate = 2-hydroxy-3-oxopropanoate + pyruvate [RHEA:27726]
  D-glyceraldehyde + pyruvate = 2-dehydro-3-deoxy-L-galactonate [RHEA:80055]
Step 3 of 3: 2-hydroxy-3-oxopropionate reductase (EC 1.1.1.60). Genes: garR (EV102420_08_01400, A0A090VRD2)
  (R)-glycerate + NADP(+) = 2-hydroxy-3-oxopropanoate + NADPH + H(+) [RHEA:18841]
  (R)-glycerate + NAD(+) = 2-hydroxy-3-oxopropanoate + NADH + H(+) [RHEA:18845]

Pathway: galactarate degradation (carbohydrate acid metabolism) in Pseudescherichia vulneris NBRC 102420.
